Pectin degradation in Propioniciclava flava

Class: Glycan metabolism. Proteins placed by automatic annotation (unreviewed entries).

Sub-pathway: 2-dehydro-3-deoxy-D-gluconate from pectin
Step 4 of 5: 5-dehydro-4-deoxy-D-glucuronate isomerase (EC 5.3.1.17). Genes: kduI (C1706_12840, A0A4Q2EFP3)
  5-dehydro-4-deoxy-D-glucuronate = 3-deoxy-D-glycero-2,5-hexodiulosonate [RHEA:23896]
